AGORA2 Enterococcus faecium ERR2221317: Galactose metabolism
Organism: Enterococcus faecium ERR2221317
10 reactions and 16 genes.

reaction | equation | compartment | EC | gene rule | PMID
6-phospho-beta-galactosidase | Water + Lactose 6-phosphate <-> 6-Phospho-D-galactose + D-glucose | cytosol | 3.2.1.85 | - | -
6-phospho-beta-galactosidase | Water + Lactose 6-phosphate <-> 6-Phospho-D-galactose + beta D-glucose | cytosol | 3.2.1.85 | ERR2221317.contigs.RAST.CDS.43 | -
galactose-6-phosphate isomerase | 6-Phospho-D-galactose <-> D-Tagatose 6-phosphate | cytosol | 5.3.1.26 | ERR2221317.contigs.RAST.CDS.49 or ERR2221317.contigs.RAST.CDS.48 | -
b-galactosidase | Water + Lactose -> D-Galactose + D-glucose | cytosol | 3.2.1.23 | ERR2221317.contigs.RAST.CDS.1683 or ERR2221317.contigs.RAST.CDS.1682 | -
Galactokinase | ATP + D-Galactose -> ADP + D-galactopyranose 1-phosphate + proton | cytosol | 2.7.1.6 | ERR2221317.contigs.RAST.CDS.1522 | -
Galactose-1-Phosphate Uridylyltransferase | D-galactopyranose 1-phosphate + proton + UTP <-> Diphosphate + UDP-D-galactose(2-) | cytosol | 2.7.7.10, 2.7.7.64 | ERR2221317.contigs.RAST.CDS.721 | -
UDPglucose 4-Epimerase | UDPglucose <-> UDP-D-galactose(2-) | cytosol | 5.1.3.2 | ERR2221317.contigs.RAST.CDS.2084 or ERR2221317.contigs.RAST.CDS.1930 or ERR2221317.contigs.RAST.CDS.410 or ERR2221317.contigs.RAST.CDS.720 | -
UDPglucose-Hexose-1-Phosphate Uridylyltransferase | D-galactopyranose 1-phosphate + UDPglucose <-> D-Glucose 1-phosphate + UDP-D-galactose(2-) | cytosol | 2.7.7.12 | - | -
UTP-Glucose-1-Phosphate Uridylyltransferase | D-Glucose 1-phosphate + proton + UTP <-> Diphosphate + UDPglucose | cytosol | 2.7.7.9 | ERR2221317.contigs.RAST.CDS.1877 or ERR2221317.contigs.RAST.CDS.2034 | -
Tagatose-bisphosphate aldolase | D-Tagatose 1,6-biphosphate <-> Dihydroxyacetone phosphate + Glyceraldehyde 3-phosphate | cytosol | 4.1.2.40 | ERR2221317.contigs.RAST.CDS.170 or ERR2221317.contigs.RAST.CDS.261 or ERR2221317.contigs.RAST.CDS.46 | -